Solute transport > carrier-mediated transport > MFS superfamily > SP family > hexose transporter (SGB/GlcT)
Solanum lycopersicum, MapMan bin assignment (PLAZA 5.0)

Identifier: 24.2.2.1.1
Parent bin: Solute transport > carrier-mediated transport > MFS superfamily > SP family

Genes assigned to this bin (4):
- pGlcT1 (plastidic glucose transporter 4-like)
- pGlcT4 (probable plastidic glucose transporter 1-like)
- pGlcT3 (probable plastidic glucose transporter 2-like)
- LOC101250024 (probable plastidic glucose transporter 3)
